Tricarboxylic acid cycle in Acidithiobacillus caldus SM-1

Class: Carbohydrate metabolism. Proteins placed by automatic annotation (unreviewed entries).

Sub-pathway: (S)-malate from fumarate
Step 1 of 1: fumarate hydratase (EC 4.2.1.2). Genes: fumC (Atc_0409, F9ZSP5)
  (S)-malate = fumarate + H2O [RHEA:12460]

Sub-pathway: isocitrate from oxaloacetate
Step 1 of 2: citrate synthase (unknown stereospecificity) (EC 2.3.3.16); citrate (Si)-synthase (EC 2.3.3.1). Genes: Atc_0272 (F9ZSA9)
  oxaloacetate + acetyl-CoA + H2O = citrate + CoA + H(+) [RHEA:16845]
Step 2 of 2: aconitate hydratase (EC 4.2.1.3). Genes: Atc_2441 (F9ZRS4)
  citrate = D-threo-isocitrate [RHEA:10336]

Sub-pathway: succinate from succinyl-CoA (ligase route)
Step 1 of 1: succinate--CoA ligase (ADP-forming) (EC 6.2.1.5); succinate--CoA ligase (GDP-forming) (EC 6.2.1.4). Genes: sucD (Atc_2437, F9ZRS0), sucC (Atc_2439, F9ZRS2)
  succinate + ATP + CoA = succinyl-CoA + ADP + phosphate [RHEA:17661]
  GTP + succinate + CoA = succinyl-CoA + GDP + phosphate [RHEA:22120]
